Organism: Oceanicoccus sagamiensis. Proteins placed by automatic annotation (unreviewed entries).

Sub-pathway: D-alanine from L-alanine
Step 1 of 1: alanine racemase (EC 5.1.1.1). Genes: BST96_01235 (A0A1X9ND11)
  L-alanine = D-alanine [RHEA:20249]

Pathway: D-alanine biosynthesis (amino-acid biosynthesis) in Oceanicoccus sagamiensis.
